MapMan bin: RNA biosynthesis > RNA polymerase II-dependent transcription > SAGA transcription co-activator complex > GCN5/ADA4 component
Species: Galdieria sulphuraria
Database: MapMan bin assignment (Mercator4 X4, Ensembl Plants 39)
Identifier: 15.3.5.1
Parent bin: RNA biosynthesis > RNA polymerase II-dependent transcription > SAGA transcription co-activator complex

Genes assigned to this bin (1):
- Gasu_35830 (histone acetyltransferase)
